One subsystem of Path2Models BMID000000140318, a genome-scale metabolic model of Brachyspira intermedia (strain ATCC 51140 / PWS/A): 1 reaction and 1 gene.
The model assigns no subsystems; reactions are grouped by the KEGG pathway of their KEGG reaction, so a group may be only a fragment of its pathway. Arrows are two-way because the pipeline did not curate directions.

1. delta2-isopentenyl-diphosphate:tRNA isopentenyltransferase, EC 2.5.1.75, 2.5.1.8
   Dimethylallyl diphosphate + polynucleotide <=> diphosphate(3-) + tRNA containing 6-isopentenyladenosine  (intracellular)
   Genes: miaA

Subsystem: Zeatin biosynthesis